A KEGG organism pathway
Organism: Corynebacterium pseudokroppenstedtii (Prokaryotes > Bacteria > Actinomycetota > Corynebacterium)
Projected from a reference pathway through KEGG orthologs, so not all of it need apply to this organism.
Only part of this genome's gene assignments is listed here.

[Genes]
- Q0N40_09550: DNA-directed RNA polymerase subunit beta [K03043; EC 2.7.7.6]
- rpoZ (Q0N40_05250): DNA-directed RNA polymerase subunit omega [K03060; EC 2.7.7.6]

The pathway described above: RNA polymerase - Corynebacterium pseudokroppenstedtii
KEGG pathway cpsk03020
Class: Genetic Information Processing > Transcription
